Pyrimidine metabolism - Loa loa (eye worm)
KEGG pathway loa00240
Organism: Loa loa (eye worm) (Eukaryotes > Animals > other Ecdysozoa > Nematodes)
The steps and any description are KEGG's general ones. This genome's genes are matched to them by orthology.
Class: Metabolism > Nucleotide metabolism

Pyrimidine ribonucleotide biosynthesis, UMP => UDP/UTP,CDP/CTP (module M00052, complete in this genome)
(1) UMP <=> UDP. ATP + UMP <=> ADP + UDP (R00158, EC 2.7.4.14). Catalysed by UMP-CMP kinase: LOAG_08791.
(2) UDP <=> UTP. ATP + UDP <=> ADP + UTP (R00156, EC 2.7.4.6). Catalysed by nucleoside-diphosphate kinase: LOAG_04137, LOAG_18873.
(3) UTP => CTP. ATP + UTP + Ammonia <=> ADP + Orthophosphate + CTP (R00571, EC 6.3.4.2). Catalysed by CTP synthase: LOAG_09165. Alternatively: ATP + UTP + L-Glutamine + H2O <=> ADP + Orthophosphate + CTP + L-Glutamate (R00573, EC 6.3.4.2). Catalysed by CTP synthase: LOAG_09165.
(4) CTP <=> CDP. ATP + CDP <=> ADP + CTP (R00570, EC 2.7.4.6). Catalysed by nucleoside-diphosphate kinase: LOAG_04137, LOAG_18873.

Deoxyribonucleotide biosynthesis, ADP/GDP/CDP/UDP => dATP/dGTP/dCTP/dUTP (module M00053, complete in this genome)
(1) ADP => dADP. dADP + Thioredoxin disulfide + H2O <=> Thioredoxin + ADP (R02017, EC 1.17.4.1). Catalysed by ribonucleoside-diphosphate reductase subunit M1: LOAG_00652; ribonucleoside-diphosphate reductase subunit M2: LOAG_04964.
(2) dADP => dATP. ATP + dADP <=> ADP + dATP (R01137, EC 2.7.4.6). Catalysed by nucleoside-diphosphate kinase: LOAG_04137, LOAG_18873.
(3) New starting compound: GDP => dGDP. dGDP + Thioredoxin disulfide + H2O <=> GDP + Thioredoxin (R02019, EC 1.17.4.1). Catalysed by ribonucleoside-diphosphate reductase subunit M1: LOAG_00652; ribonucleoside-diphosphate reductase subunit M2: LOAG_04964.
(4) dGDP => dGTP. ATP + dGDP <=> ADP + dGTP (R01857, EC 2.7.4.6). Catalysed by nucleoside-diphosphate kinase: LOAG_04137, LOAG_18873.
(5) New starting compound: CDP => dCDP. dCDP + Thioredoxin disulfide + H2O <=> Thioredoxin + CDP (R02024, EC 1.17.4.1). Catalysed by ribonucleoside-diphosphate reductase subunit M1: LOAG_00652; ribonucleoside-diphosphate reductase subunit M2: LOAG_04964.
(6) dCDP <=> dCTP. ATP + dCDP <=> ADP + dCTP (R02326, EC 2.7.4.6). Catalysed by nucleoside-diphosphate kinase: LOAG_04137, LOAG_18873.
(7) New starting compound: UDP => dUDP. dUDP + Thioredoxin disulfide + H2O <=> Thioredoxin + UDP (R02018, EC 1.17.4.1). Catalysed by ribonucleoside-diphosphate reductase subunit M1: LOAG_00652; ribonucleoside-diphosphate reductase subunit M2: LOAG_04964.
(8) dUDP <=> dUTP. ATP + dUDP <=> ADP + dUTP (R02331, EC 2.7.4.6). Catalysed by nucleoside-diphosphate kinase: LOAG_04137, LOAG_18873.

Pyrimidine deoxyribonucleotide biosynthesis, UDP => dTTP (module M00938, partly present)
(1) UDP => dUDP. Reaction R02018 (LOAG_00652, LOAG_04964), as in step 7 of module M00053.
(2) dUDP <=> dUTP. Reaction R02331 (LOAG_04137, LOAG_18873), as in step 8 of module M00053.
(3) dUTP => dUMP. dUTP + H2O <=> dUMP + Diphosphate (R02100, EC 3.6.1.23). Catalysed by dUTP diphosphatase: LOAG_13155.
(4) dUMP => dTMP. Reaction R02101 or R06613. No gene is listed for this step.
(5) dTMP => dTDP. ATP + dTMP <=> ADP + dTDP (R02094, EC 2.7.4.9). Catalysed by dTMP kinase: LOAG_01297.
(6) dTDP <=> dTTP. ATP + dTDP <=> ADP + dTTP (R02093, EC 2.7.4.6). Catalysed by nucleoside-diphosphate kinase: LOAG_04137, LOAG_18873.

Further reactions
* Orotate + 5-Phospho-alpha-D-ribose 1-diphosphate <=> Orotidine 5'-phosphate. Orotidine 5'-phosphate + Diphosphate <=> Orotate + 5-Phospho-alpha-D-ribose 1-diphosphate (R01870, EC 2.4.2.10). Catalysed by uridine monophosphate synthetase: LOAG_01247.
* Orotidine 5'-phosphate => UMP. Orotidine 5'-phosphate <=> UMP + CO2 (R00965, EC 4.1.1.23). Catalysed by uridine monophosphate synthetase: LOAG_01247.
* UMP => Uridine. UMP + H2O <=> Uridine + Orthophosphate (R00963, EC 3.1.3.5). Catalysed by 5'-nucleotidase: LOAG_07533, LOAG_10288, LOAG_16903.
* Uridine => UMP. ATP + Uridine <=> ADP + UMP (R00964, EC 2.7.1.48). Catalysed by uridine kinase: LOAG_05817, LOAG_17413.
* Uridine => UMP. UTP + Uridine <=> UDP + UMP (R00967). Catalysed by uridine kinase: LOAG_05817, LOAG_17413.
* Uridine => UMP. GTP + Uridine <=> GDP + UMP (R00968, EC 2.7.1.48). Catalysed by uridine kinase: LOAG_05817, LOAG_17413.
* Uridine => UMP. ITP + Uridine <=> IDP + UMP (R00970). Catalysed by uridine kinase: LOAG_05817, LOAG_17413.
* Uridine <=> Uracil. Uridine + Orthophosphate <=> Uracil + alpha-D-Ribose 1-phosphate (R01876, EC 2.4.2.3). Catalysed by uridine phosphorylase: LOAG_06997.
* Uridine => UMP. dGTP + Uridine <=> dGDP + UMP (R01880). Catalysed by uridine kinase: LOAG_05817, LOAG_17413.
* Uridine => UMP. dTTP + Uridine <=> dTDP + UMP (R02097). Catalysed by uridine kinase: LOAG_05817, LOAG_17413.
* Uridine => UMP. dCTP + Uridine <=> dCDP + UMP (R02327). Catalysed by uridine kinase: LOAG_05817, LOAG_17413.
* Uridine => UMP. dUTP + Uridine <=> dUDP + UMP (R02332). Catalysed by uridine kinase: LOAG_05817, LOAG_17413.
* UDP => UMP. UDP + H2O <=> UMP + Orthophosphate (R00155, EC 3.6.1.6). Catalysed by soluble calcium-activated nucleotidase 1: LOAG_01305.
* dUMP => dUDP. ATP + dUMP <=> ADP + dUDP (R02098, EC 2.7.4.9). Catalysed by dTMP kinase: LOAG_01297.
* dUMP => Deoxyuridine. dUMP + H2O <=> Deoxyuridine + Orthophosphate (R02102, EC 3.1.3.5, 3.1.3.89). Catalysed by 5'-nucleotidase: LOAG_07533, LOAG_10288, LOAG_16903; 5'-deoxynucleotidase: LOAG_10607.
* Deoxyuridine <=> Uracil. Deoxyuridine + Orthophosphate <=> Uracil + 2-Deoxy-D-ribose 1-phosphate (R02484, EC 2.4.2.3). Catalysed by uridine phosphorylase: LOAG_06997.
* dTMP => Thymidine. dTMP + H2O <=> Thymidine + Orthophosphate (R01569, EC 3.1.3.5, 3.1.3.89). Catalysed by 5'-nucleotidase: LOAG_07533, LOAG_10288, LOAG_16903; 5'-deoxynucleotidase: LOAG_10607.
* dTTP => dTMP. dTTP + H2O <=> dTMP + Diphosphate (R11323, EC 3.6.1.9). Catalysed by ectonucleotide pyrophosphatase/phosphodiesterase family member 1/3: LOAG_00717, LOAG_05060, LOAG_18903.
* UTP => UMP. UTP + H2O <=> UMP + Diphosphate (R00662, EC 3.6.1.9). Catalysed by ectonucleotide pyrophosphatase/phosphodiesterase family member 1/3: LOAG_00717, LOAG_05060, LOAG_18903.
* CTP => CMP. CTP + H2O <=> CMP + Diphosphate (R00515, EC 3.6.1.9). Catalysed by ectonucleotide pyrophosphatase/phosphodiesterase family member 1/3: LOAG_00717, LOAG_05060, LOAG_18903.
* Cytidine => CMP. ATP + Cytidine <=> ADP + CMP (R00513, EC 2.7.1.48). Catalysed by uridine kinase: LOAG_05817, LOAG_17413.
* CMP => Cytidine. CMP + H2O <=> Cytidine + Orthophosphate (R00511, EC 3.1.3.5, 3.1.3.91). Catalysed by 5'-nucleotidase: LOAG_07533, LOAG_10288, LOAG_16903; 7-methylguanosine nucleotidase: LOAG_12919.
* Cytidine => CMP. UTP + Cytidine <=> UDP + CMP (R00516). Catalysed by uridine kinase: LOAG_05817, LOAG_17413.
* CMP <=> CDP. ATP + CMP <=> ADP + CDP (R00512, EC 2.7.4.14). Catalysed by UMP-CMP kinase: LOAG_08791.
* dCMP => dUMP. dCMP + H2O <=> dUMP + Ammonia (R01663, EC 3.5.4.12). Catalysed by dCMP deaminase: LOAG_07123.
* dCMP => Deoxycytidine. dCMP + H2O <=> Deoxycytidine + Orthophosphate (R01664, EC 3.1.3.5, 3.1.3.89). Catalysed by 5'-nucleotidase: LOAG_07533, LOAG_10288, LOAG_16903; 5'-deoxynucleotidase: LOAG_10607.
* dCMP <=> dCDP. ATP + dCMP <=> ADP + dCDP (R01665, EC 2.7.4.14). Catalysed by UMP-CMP kinase: LOAG_08791.
* 2'-Deoxy-5-hydroxymethylcytidine-5'-diphosphate => 2'-Deoxy-5-hydroxymethylcytidine-5'-triphosphate. 2'-Deoxy-5-hydroxymethylcytidine-5'-diphosphate + ATP <=> 2'-Deoxy-5-hydroxymethylcytidine-5'-triphosphate + ADP (R00139, EC 2.7.4.6). Catalysed by nucleoside-diphosphate kinase: LOAG_04137, LOAG_18873.
* Cytidine => CMP. GTP + Cytidine <=> GDP + CMP (R00517, EC 2.7.1.48). Catalysed by uridine kinase: LOAG_05817, LOAG_17413.
* Cytidine => CMP. dATP + Cytidine <=> dADP + CMP (R01548). Catalysed by uridine kinase: LOAG_05817, LOAG_17413.
* Cytidine => CMP. dGTP + Cytidine <=> dGDP + CMP (R02091). Catalysed by uridine kinase: LOAG_05817, LOAG_17413.
* Cytidine => CMP. dCTP + Cytidine <=> dCDP + CMP (R02371). Catalysed by uridine kinase: LOAG_05817, LOAG_17413.
* Cytidine => CMP. dUTP + Cytidine <=> dUDP + CMP (R02372). Catalysed by uridine kinase: LOAG_05817, LOAG_17413.
* P1,P4-Bis(5'-uridyl) tetraphosphate => UTP. P1,P4-Bis(5'-uridyl) tetraphosphate + H2O <=> UTP + UMP (R00969, EC 3.6.1.17). Catalysed by bis(5'-nucleosidyl)-tetraphosphatase: LOAG_12459.

Modules complete in this genome
* Pyrimidine ribonucleotide biosynthesis, UMP => UDP/UTP,CDP/CTP (M00052)
* Deoxyribonucleotide biosynthesis, ADP/GDP/CDP/UDP => dATP/dGTP/dCTP/dUTP (M00053)
